Pathway: Ubiquitin mediated proteolysis - Plasmodium relictum
KEGG pathway prel04120
Organism: Plasmodium relictum (Eukaryotes > Protists > Alveolates > Apicomplexans)
The steps and any description are KEGG's general ones. This genome's genes are matched to them by orthology.
Only part of this genome's gene assignments is listed here.
Class: Genetic Information Processing > Folding, sorting and degradation

Protein ubiquitination plays an important role in eukaryotic cellular processes. It mainly functions as a signal for 26S proteasome dependent protein degradation. The addition of ubiquitin to proteins being degraded is performed by a reaction cascade consisting of three enzymes, named E1 (ubiquitin activating enzyme), E2 (ubiquitin conjugating enzyme), and E3 (ubiquitin ligase). Each E3 has specificity to its substrate, or proteins to be targeted by ubiquitination. Many E3s are discovered in eukaryotes and they are classified into four types: HECT type, U-box type, single RING-finger type, and multi-subunit RING-finger type. Multi-subunit RING-finger E3s are exemplified by cullin-Rbx E3s and APC/C. They consist of a RING-finger-containing subunit (RBX1 or RBX2) that functions to bind E2s, a scaffold-like cullin molecule, adaptor proteins, and a target recognizing subunit that binds substrates.

## Genes
- SKP1 (PRELSG_1103500): S-phase kinase-associated protein 1 [K03094]
- UBA1 (PRELSG_1441400): ubiquitin-activating enzyme E1, putative [K03178; EC 6.2.1.45]
- CUL1 (PRELSG_1426600): cullin 1 [K03347]
- PRELSG_1433700: anaphase promoting complex subunit 10, putative [K03357]
- CDC20 (PRELSG_0610100): cell division cycle 20-like protein 1, cofactor of APC complex [K03364]
- RBX1 (PRELSG_0819000): E3 ubiquitin-protein ligase RBX1, putative [K03868; EC 2.3.2.32]
- PRELSG_1114200: ubiquitin-conjugating enzyme, putative [K04649; EC 2.3.2.23]
- UBC (PRELSG_1302900): ubiquitin-conjugating enzyme E2, putative [K06689; EC 2.3.2.23]
- PRELSG_0105600: E3 ubiquitin-protein ligase, putative [K09561; EC 2.3.2.27]
- PRELSG_1424900: ubiquitin-conjugating enzyme, putative [K10573; EC 2.3.2.23]
- PRELSG_0818800: ubiquitin-conjugating enzyme, putative [K10574; EC 2.3.2.23]
- PRELSG_0718500: ubiquitin-conjugating enzyme, putative [K10575; EC 2.3.2.23]
- PRELSG_0617700: ubiquitin-conjugating enzyme, putative [K10576; EC 2.3.2.23]
- UBC9 (PRELSG_0712600): ubiquitin-conjugating enzyme E2 I [K10577]
- UBC12 (PRELSG_1460400): NEDD8-conjugating enzyme UBC12, putative [K10579; EC 2.3.2.34]
- UBC13 (PRELSG_1004700): ubiquitin-conjugating enzyme E2 N, putative [K10580; EC 2.3.2.23]
- PRELSG_0728300: peptidyl-prolyl cis-trans isomerase, putative [K10598; EC 5.2.1.8]
- PRPF19 (PRELSG_0827000): pre-mRNA-processing factor 19, putative [K10599; EC 2.3.2.27]
- HRD1 (PRELSG_1328500): ERAD-associated E3 ubiquitin-protein ligase HRD1, putative [K10601; EC 2.3.2.27]
- AOS1 (PRELSG_0941900): ubiquitin activating enzyme (E1) subunit Aos1, putative [K10684; EC 6.2.1.45]
- UBA2 (PRELSG_1453100): SUMO-activating enzyme subunit 2, putative [K10685; EC 6.2.1.45]
- PRELSG_0507000: ubiquitin-activating enzyme, putative [K10686; EC 6.2.1.64]
- PRELSG_1338200: ubiquitin-conjugating enzyme, putative [K10688; EC 2.3.2.23, 2.3.2.25]
